Pentose phosphate pathway in Clostridium cochlearium NCTC13027
Subsystem of AGORA2 Clostridium cochlearium NCTC13027, a genome-scale metabolic model of Clostridium cochlearium NCTC13027, version 2.01. It holds 13 reactions and 10 genes.

- ATP + 2-deoxy-D-ribose => 2-deoxy-D-ribose 5-phosphate(2-) + ADP + proton in the cytosol. Deoxyribokinase (EC 2.7.1.15), encoded by rbsK [CKV72_RS09770].
- 2-deoxy-D-ribose 5-phosphate(2-) <=> Acetaldehyde + Glyceraldehyde 3-phosphate in the cytosol. 2-Deoxy-D-ribose-5-phosphate acetaldehyde-lyase (EC 4.1.2.4), encoded by deoC [CKV72_RS08435].
- Glyceraldehyde 3-phosphate + Sedoheptulose 7-phosphate <=> D-Erythrose 4-phosphate + D-Fructose 6-phosphate in the cytosol. Transaldolase (EC 2.2.1.2), encoded by fsa [CKV72_RS00410].
- Sedoheptulose 1,7-bisphosphate <=> Dihydroxyacetone phosphate + D-Erythrose 4-phosphate in the cytosol. Sedoheptulose 1,7-bisphosphate D-glyceraldehyde-3-phosphate-lyase (EC 4.1.2.13), encoded by fba [CKV72_RS00990].
- D-Erythrose 4-phosphate + D-xylulose 5-phosphate(2-) <=> D-Fructose 6-phosphate + Glyceraldehyde 3-phosphate in the cytosol. Transketolase (EC 2.2.1.1), encoded by tkt [CKV72_RS05530].
- alpha-D-Ribose 5-phosphate + D-xylulose 5-phosphate(2-) <=> Glyceraldehyde 3-phosphate + Sedoheptulose 7-phosphate in the cytosol. Transketolase (EC 2.2.1.1), encoded by tkt [CKV72_RS05530].
- ATP + Sedoheptulose 7-phosphate => ADP + proton + Sedoheptulose 1,7-bisphosphate in the cytosol. ATPSedoheptulose 7-phosphate 1-phosphotransferase (EC 2.7.1.11), encoded by pfkA [CKV72_RS10620].
- 2-Deoxy-D-ribose 1-phosphate <=> 2-deoxy-D-ribose 5-phosphate(2-) in the cytosol. 2-Deoxy-D-Ribose 1-Phosphate 1, 5-Phosphomutase Ec:5.4.2.7, encoded by CKV72_RS06020.
- alpha-D-Ribose 1-phosphate <=> alpha-D-Ribose 5-phosphate in the cytosol. Phosphopentomutase (EC 5.4.2.-, 5.4.2.2, 5.4.2.7), encoded by CKV72_RS06020.
- ATP + alpha-D-Ribose 5-phosphate <=> AMP + proton + 5-Phospho-alpha-D-ribose 1-diphosphate in the cytosol. Phosphoribosylpyrophosphate Synthetase (EC 2.7.6.1), encoded by CKV72_RS11560.
- alpha-D-Ribose 5-phosphate <=> D-ribulose 5-phosphate(2-) in the cytosol. Ribose-5-Phosphate Isomerase (EC 5.3.1.6), encoded by rpiB [CKV72_RS00785].
- D-ribulose 5-phosphate(2-) <=> D-xylulose 5-phosphate(2-) in the cytosol. Ribulose 5-Phosphate 3-Epimerase (EC 5.1.3.1), encoded by rpe [CKV72_RS04970].
- ATP + D-ribose => ADP + proton + alpha-D-Ribose 5-phosphate in the cytosol. Ribokinase (EC 2.7.1.15), encoded by rbsK [CKV72_RS09770].